CTP biosynthesis via de novo pathway in Caloramator proteoclasticus DSM 10124

Class: Pyrimidine metabolism. Proteins placed by automatic annotation (unreviewed entries).

Sub-pathway: UDP from UMP (UMPK route)
Step 1 of 1: UMP kinase (EC 2.7.4.22). Genes: pyrH (SAMN02746091_00155, A0A1M4SKY7)
  UMP + ATP = UDP + ADP [RHEA:24400]

Sub-pathway: CTP from UDP
Step 2 of 2: CTP synthase (glutamine hydrolyzing) (EC 6.3.4.2). Genes: pyrG (SAMN02746091_00016, A0A1M4S6G4)
  UTP + L-glutamine + ATP + H2O = CTP + L-glutamate + ADP + phosphate + 2 H(+) [RHEA:26426]
  L-glutamine + H2O = L-glutamate + NH4(+) [RHEA:15889]
  UTP + NH4(+) + ATP = CTP + ADP + phosphate + 2 H(+) [RHEA:16597]
